Organism: Ananas comosus
Source: MapMan bin assignment (PLAZA 5.0)

Component (1):
Aco006139

Component (2):
LOC109722798 LOC109706917

Component (2):
- LOC109720112 (protein ENHANCED DOWNY MILDEW 2-like)
- Aco000808

MapMan bin: Chromatin organisation > DNA methylation > RNA-independent DNA methylation > ASI1-AIPP1-EDM2 chromatin silencing regulator complex
Identifier: 12.5.2.5
Parent bin: Chromatin organisation > DNA methylation > RNA-independent DNA methylation
Child terms with annotated genes: Chromatin organisation > DNA methylation > RNA-independent DNA methylation > ASI1-AIPP1-EDM2 chromatin silencing regulator complex > component ASI1/IBM2 (1); Chromatin organisation > DNA methylation > RNA-independent DNA methylation > ASI1-AIPP1-EDM2 chromatin silencing regulator complex > component AIPP1/EDM3 (2); Chromatin organisation > DNA methylation > RNA-independent DNA methylation > ASI1-AIPP1-EDM2 chromatin silencing regulator complex > component EDM2 (2)
